# evm.TU.contig_32256 targets

Organism: Carica papaya
Source: PlantRegMap
Method: promoter motif matches that lie in conserved elements or pass the FunTFBS conservation filter

Targets with a functional binding site (FunTFBS) (9):
evm.TU.supercontig_171.18, evm.TU.supercontig_19.77, evm.TU.supercontig_210.7, evm.TU.supercontig_49.85, evm.TU.supercontig_53.148, evm.TU.supercontig_579.3, evm.TU.supercontig_9.375, evm.TU.supercontig_9.376, evm.TU.supercontig_9.377

Targets with a motif in a conserved element (49):
evm.TU.contig_29749, evm.TU.supercontig_0.64, evm.TU.supercontig_0.65, evm.TU.supercontig_108.53, evm.TU.supercontig_11.77, evm.TU.supercontig_112.64, evm.TU.supercontig_115.30, evm.TU.supercontig_12.305, evm.TU.supercontig_12.33, evm.TU.supercontig_135.36, evm.TU.supercontig_1467.3, evm.TU.supercontig_16.168, evm.TU.supercontig_18.104, evm.TU.supercontig_180.7, evm.TU.supercontig_180.9, evm.TU.supercontig_19.55, evm.TU.supercontig_195.31, evm.TU.supercontig_198.8, evm.TU.supercontig_20.231, evm.TU.supercontig_21.7, evm.TU.supercontig_211.3, evm.TU.supercontig_212.3, evm.TU.supercontig_226.2, evm.TU.supercontig_26.257, evm.TU.supercontig_264.17,
evm.TU.supercontig_27.110, evm.TU.supercontig_27.16, evm.TU.supercontig_27.210, evm.TU.supercontig_3.98, evm.TU.supercontig_33.204, evm.TU.supercontig_35.21, evm.TU.supercontig_371.4, evm.TU.supercontig_42.41, evm.TU.supercontig_435.5, evm.TU.supercontig_5.173, evm.TU.supercontig_50.66, evm.TU.supercontig_50.69, evm.TU.supercontig_62.91, evm.TU.supercontig_681.1, evm.TU.supercontig_7.244, evm.TU.supercontig_70.2, evm.TU.supercontig_71.4, evm.TU.supercontig_73.62, evm.TU.supercontig_75.66, evm.TU.supercontig_77.1, evm.TU.supercontig_8.49, evm.TU.supercontig_82.65, evm.TU.supercontig_85.121, gevm.TU.contig_29544.2
